L-threonine biosynthesis in Aquicella siphonis

Class: Amino-acid biosynthesis. Proteins placed by automatic annotation (unreviewed entries).

Sub-pathway: L-threonine from L-aspartate
Step 1 of 5: aspartate kinase (EC 2.7.2.4). Genes: AQUSIP_15610 (A0A5E4PI69)
  L-aspartate + ATP = 4-phospho-L-aspartate + ADP [RHEA:23776]
Step 2 of 5: aspartate-semialdehyde dehydrogenase (EC 1.2.1.11). Genes: asd2 (AQUSIP_11610, A0A5E4PG84)
  L-aspartate 4-semialdehyde + phosphate + NADP(+) = 4-phospho-L-aspartate + NADPH + H(+) [RHEA:24284]
